# Folate transport and metabolism - Halobacterium hubeiense
KEGG pathway hhb04981
Organism: Halobacterium hubeiense (Prokaryotes > Archaea > Methanobacteriota > Halobacterium)
Genes are placed on KEGG's reference pathway by orthology. The organism may not use every step.
Class: Organismal Systems > Digestive system

Genes:
  Hhub_3019: probable COG0212-type thiamine metabolism protein [K01934; EC 6.3.3.2]
  glyA (Hhub_2666): serine hydroxymethyltransferase [K00600; EC 2.1.2.1]
